Purine nucleoside salvage in Zygotorulaspora mrakii

Class: Purine metabolism. Proteins placed by automatic annotation (unreviewed entries).

Member: purine-nucleoside phosphorylase (EC 2.4.2.1). Genes: HG535_0E05040 (A0A7H9B495)
  a purine D-ribonucleoside + phosphate = a purine nucleobase + alpha-D-ribose 1-phosphate [RHEA:19805]
